Novobiocin biosynthesis - Streptomyces coralus
KEGG pathway scoa00401
Organism: Streptomyces coralus (Prokaryotes > Bacteria > Actinomycetota > Streptomyces)
The steps and any description are KEGG's general ones. This genome's genes are matched to them by orthology.
Class: Metabolism > Biosynthesis of other secondary metabolites

## Reactions
* L-Tyrosine <=> 3-(4-Hydroxyphenyl)pyruvate. L-Tyrosine + 2-Oxoglutarate <=> 3-(4-Hydroxyphenyl)pyruvate + L-Glutamate (R00734, EC 2.6.1.1, 2.6.1.9). Catalysed by aspartate aminotransferase: QU709_16705; histidinol-phosphate aminotransferase: hisC (QU709_21280), QU709_32540, cobC (QU709_33925).
* Prephenate => 3-(4-Hydroxyphenyl)pyruvate. Prephenate + NAD+ <=> 3-(4-Hydroxyphenyl)pyruvate + CO2 + NADH + H+ (R01728, EC 1.3.1.12). Catalysed by prephenate dehydrogenase: QU709_34490.
